Cell wall organisation > lignin > monolignol biosynthesis > hydroxycinnamoyl-CoA:quinate/shikimate O-hydroxycinnamoyltransferase (HCT)
Gossypium hirsutum, MapMan bin assignment (PLAZA 5.0)

Identifier: 21.6.1.1
Parent bin: Cell wall organisation > lignin > monolignol biosynthesis

Genes assigned to this bin (2):
- Gohir.A05G117700
- Gohir.D05G118600
